Photosynthesis - antenna proteins - Salvia splendens (scarlet sage)
KEGG pathway sspl00196
Organism: Salvia splendens (scarlet sage) (Eukaryotes > Plants > Eudicots > Mint family)
Projected from a reference pathway through KEGG orthologs, so not all of it need apply to this organism.
Class: Metabolism > Energy metabolism

[Genes]
121808661: chlorophyll a-b binding protein, chloroplastic-like [K08908]
121748215: chlorophyll a-b binding protein 4, chloroplastic-like [K08910]
121748216: chlorophyll a-b binding protein 4, chloroplastic-like [K08910]
121750388: chlorophyll a-b binding protein 4, chloroplastic-like [K08910]
121762725: chlorophyll a-b binding protein P4, chloroplastic [K08910]
121792837: light-harvesting complex I chlorophyll a/b binding protein 5 [K08911]
121759607: chlorophyll a-b binding protein of LHCII type 1-like [K08912]
121804532: chlorophyll a-b binding protein of LHCII type 1-like [K08912]
121808192: chlorophyll a-b binding protein of LHCII type 1-like [K08912]
121742950: chlorophyll a-b binding protein 36, chloroplastic [K08913]
121811415: chlorophyll a-b binding protein 37, chloroplastic [K08913]
121781664: chlorophyll a-b binding protein CP26, chloroplastic-like [K08916]
121791627: chlorophyll a-b binding protein CP24 10A, chloroplastic-like [K08917]
121805326: chlorophyll a-b binding protein 7, chloroplastic-like [K14172]
